Betaine biosynthesis via choline pathway in Bermanella marisrubri

Class: Amine and polyamine biosynthesis. Proteins placed by automatic annotation (unreviewed entries).

Sub-pathway: betaine from betaine aldehyde
Step 1 of 1: betaine-aldehyde dehydrogenase (EC 1.2.1.8); choline dehydrogenase (EC 1.1.99.1). Genes: betA (RED65_09319, Q1N6L2)
  betaine aldehyde + NAD(+) + H2O = glycine betaine + NADH + 2 H(+) [RHEA:15305]
  choline + A = betaine aldehyde + AH2 [RHEA:17433]
Step 1 of 1: betaine-aldehyde dehydrogenase (EC 1.2.1.8). Genes: betB (RED65_09324, Q1N6L1)
  betaine aldehyde + NAD(+) + H2O = glycine betaine + NADH + 2 H(+) [RHEA:15305]
  betaine aldehyde + NADP(+) + H2O = glycine betaine + NADPH + 2 H(+) [RHEA:30067]

Not placed at a step:
Other members. Genes: betI (RED65_09329, Q1N6L0)
